MapMan bin: Protein modification > phosphorylation > TKL protein kinase superfamily > LRR-VIII protein kinase families > protein kinase (LRR-VIII-2)
Species: Davidia involucrata
Database: MapMan bin assignment (PLAZA 5.0)
Identifier: 18.4.1.8.2
Parent bin: Protein modification > phosphorylation > TKL protein kinase superfamily > LRR-VIII protein kinase families

Genes assigned to this bin (4):
Dinv32322, Dinv00485, Dinv27298, Dinv26711
